# Basal transcription factors - Eucyclogobius newberryi (tidewater goby)
KEGG pathway eny03022
Organism: Eucyclogobius newberryi (tidewater goby) (Eukaryotes > Animals > Fishes > other Teleostei)
Projected from a reference pathway through KEGG orthologs, so not all of it need apply to this organism.
Class: Genetic Information Processing > Transcription

[Genes]
- cdk7 (140347163): cyclin-dependent kinase 7 [K02202; EC 2.7.11.22, 2.7.11.23]
- tbpl1 (140356926): transcription initiation factor TFIID TATA-box-binding protein [K03120]
- 140356942: transcription initiation factor TFIID TATA-box-binding protein [K03120]
- tbpl2 (140379570): transcription initiation factor TFIID TATA-box-binding protein [K03120]
- tbp (140381328): transcription initiation factor TFIID TATA-box-binding protein [K03120]
- gtf2a2 (140361340): transcription initiation factor TFIIA small subunit [K03123]
- gtf2b (140356667): transcription initiation factor TFIIB [K03124]
- taf1 (140360904): transcription initiation factor TFIID subunit 1 [K03125; EC 2.3.1.48, 2.7.11.1]
- taf12 (140373671): transcription initiation factor TFIID subunit 12 [K03126]
- taf13 (140369886): transcription initiation factor TFIID subunit 13 [K03127]
- taf2 (140373728): transcription initiation factor TFIID subunit 2 [K03128]
- 140354319: transcription initiation factor TFIID subunit 4-like [K03129]
- taf5 (140377472): transcription initiation factor TFIID subunit 5 [K03130]
- taf5l (140377823): transcription initiation factor TFIID subunit 5 [K03130]
- taf6 (140360876): transcription initiation factor TFIID subunit 6 [K03131]
- taf6l (140371765): transcription initiation factor TFIID subunit 6 [K03131]
- taf7 (140351104): transcription initiation factor TFIID subunit 7 [K03132]
- taf10 (140362744): transcription initiation factor TFIID subunit 10 [K03134]
- taf11 (140362883): transcription initiation factor TFIID subunit 11 [K03135]
- gtf2e1 (140359923): transcription initiation factor TFIIE subunit alpha [K03136]
- gtf2e2 (140377608): transcription initiation factor TFIIE subunit beta [K03137]
- gtf2f1 (140357914): transcription initiation factor TFIIF subunit alpha [K03138]
- 140359896: transcription initiation factor TFIIF subunit beta [K03139; EC 5.6.2.-]
- gtf2f2a (140381683): transcription initiation factor TFIIF subunit beta [K03139; EC 5.6.2.-]
- gtf2h1 (140349571): transcription initiation factor TFIIH subunit 1 [K03141]
- gtf2h2 (140346366): transcription initiation factor TFIIH subunit 2 [K03142]
- gtf2h3 (140346917): transcription initiation factor TFIIH subunit 3 [K03143]
- gtf2h4 (140361905): transcription initiation factor TFIIH subunit 4 [K03144]
- ccnh (140347505): cyclin H [K06634]
- mnat1 (140371064): CDK-activating kinase assembly factor MAT1 [K10842]
- ercc3 (140381048): DNA excision repair protein ERCC-3 [K10843; EC 5.6.2.4]
- ercc2 (140372895): DNA excision repair protein ERCC-2 [K10844; EC 5.6.2.3]
- gtf2h5 (140358403): TFIIH basal transcription factor complex TTD-A subunit [K10845]
- taf9 (140360164): transcription initiation factor TFIID subunit 9 [K14535]
- 140371066: transcription initiation factor TFIID subunit 9 [K14535]
- taf8 (140362714): transcription initiation factor TFIID subunit 8 [K14649]
- taf3 (140349522): transcription initiation factor TFIID subunit 3 [K14650]
